Pseudomonas_syringae_pv._aesculi_str._2250_SEED_model (yw595/SEED): Reactions with no subsystem (part 1 of 3)
Organism: Pseudomonas amygdali pv. aesculi str. 2250
365 reactions and 288 genes.

1. 3-deoxy-D-manno-octulosonic acid transferase III (LPS core biosynthesis) (rxn08954)
   CMP-KDO + phospho-heptosyl-phospho-heptosyl-heptosyl-kdo2-lipidA <-> CMP + kdo-phospho-heptosyl-phospho-heptosyl-heptosyl-kdo2-lipidA  (cytosol)
   Genes: peg.2571 and peg.2572

2. Lysophospholipase L2 (2-acylglycerophosphoglycerol, n-C18:1) (rxn08851), EC 3.1.1.5
   H2O + 2-Acyl-sn-glycero-3-phosphoglycerol octadec-11-enoyl <-> H+ + Glycerophosphoglycerol + octadecenoate  (cytosol)
   Genes: (peg.4697) or (peg.4919)

3. Lysophospholipase L1 (2-acylglycerophosphoglycerol, n-C12:0) (periplasm) (rxn08810), EC 3.1.1.5
   H2O + 1-Acyl-sn-glycero-3-phosphoglycerol dodecanoyl <-> H+ + ddca + Glycerophosphoglycerol  (cytosol)
   Genes: (peg.4697) or (peg.4919)

4. Lysophospholipase L1 (2-acylglycerophosphoethanolamine, n-C12:0) (periplasm) (rxn08803), EC 3.1.1.5
   H2O + 1-Acyl-sn-glycero-3-phosphoethanolamine dodecanoyl <-> H+ + Glycerophosphoethanolamine + ddca  (cytosol)
   Genes: (peg.4697) or (peg.4919)

5. Lysophospholipase L2 (2-acylglycerophosphoethanolamine, n-C16:1) (rxn08842), EC 3.1.1.5
   H2O + 2-Acyl-sn-glycero-3-phosphoethanolamine hexadec-9-enoyl <-> H+ + Glycerophosphoethanolamine + hexadecenoate  (cytosol)
   Genes: (peg.4697) or (peg.4919)

6. Lysophospholipase L1 (2-acylglycerophosphoethanolamine, n-C16:1) (periplasm) (rxn08807), EC 3.1.1.5
   H2O + 1-Acyl-sn-glycero-3-phosphoethanolamine hexadec-9-enoyl <-> H+ + Glycerophosphoethanolamine + hexadecenoate  (cytosol)
   Genes: (peg.4697) or (peg.4919)

7. Lysophospholipase L1 (2-acylglycerophosphoethanolamine, n-C18:1) (periplasm) (rxn08809), EC 3.1.1.5
   H2O + L-2-Lysophosphatidylethanolamine <-> H+ + Glycerophosphoethanolamine + octadecenoate  (cytosol)
   Genes: (peg.4697) or (peg.4919)

8. Lysophospholipase L2 (2-acylglycerophosphoethanolamine, n-C18:1) (rxn08844), EC 3.1.1.5
   H2O + 2-Acyl-sn-glycero-3-phosphoethanolamine octadec-11-enoyl <-> H+ + Glycerophosphoethanolamine + octadecenoate  (cytosol)
   Genes: (peg.4697) or (peg.4919)

9. Lysophospholipase L1 (2-acylglycerophosphoethanolamine, n-C14:1) (periplasm) (rxn08805), EC 3.1.1.5
   H2O + 1-Acyl-sn-glycero-3-phosphoethanolamine tetradec-7-enoyl <-> H+ + Glycerophosphoethanolamine + tetradecenoate  (cytosol)
   Genes: (peg.4697) or (peg.4919)

10. Lysophospholipase L2 (2-acylglycerophosphoethanolamine, n-C14:1) (rxn08840), EC 3.1.1.5
   H2O + 2-Acyl-sn-glycero-3-phosphoethanolamine tetradec-7-enoyl <-> H+ + Glycerophosphoethanolamine + tetradecenoate  (cytosol)
   Genes: (peg.4697) or (peg.4919)

11. Lysophospholipase L1 (2-acylglycerophosphoethanolamine, n-C16:0) (periplasm) (rxn08806), EC 3.1.1.5
   H2O + 1-Acyl-sn-glycero-3-phosphoethanolamine hexadecanoyl <-> H+ + Palmitate + Glycerophosphoethanolamine  (cytosol)
   Genes: (peg.4697) or (peg.4919)

12. Lysophospholipase L1 (2-acylglycerophosphoglycerol, n-C16:0) (periplasm) (rxn08813), EC 3.1.1.5
   H2O + 1-Acyl-sn-glycero-3-phosphoglycerol hexadecanoyl <-> H+ + Palmitate + Glycerophosphoglycerol  (cytosol)
   Genes: (peg.4697) or (peg.4919)

13. Lysophospholipase L2 (2-acylglycerophosphotidate, n-C16:0) (rxn08820), EC 3.1.1.5
   H2O + 2-hexadecanoyl-sn-glycerol 3-phosphate <-> H+ + Glycerol-3-phosphate + Palmitate  (cytosol)
   Genes: (peg.4697) or (peg.4919)

14. Lysophospholipase L1 (2-acylglycerophosphotidate, n-C16:1) (periplasm) (rxn08800), EC 3.1.1.5
   H2O + 1-hexadec-9-enoyl-sn-glycerol 3-phosphate <-> H+ + Glycerol-3-phosphate + hexadecenoate  (cytosol)
   Genes: (peg.4697) or (peg.4919)

15. Lysophospholipase L2 (2-acylglycerophosphotidate, n-C18:1) (rxn08823), EC 3.1.1.5
   H2O + 2-octadec-11-enoyl-sn-glycerol 3-phosphate <-> H+ + Glycerol-3-phosphate + octadecenoate  (cytosol)
   Genes: (peg.4697) or (peg.4919)

16. Phosphatidylglycerol synthase (n-C18:0) (rxn09113), EC 2.7.8.5
   Glycerol-3-phosphate + CDP-1,2-dioctadecanoylglycerol <-> CMP + Phosphatidylglycerophosphate dioctadecanoyl  (cytosol)
   Genes: peg.4145

17. phosphatidylglycerol phosphate phosphatase (n-C18:0) (rxn09106), EC 3.1.3.27
   H2O + Phosphatidylglycerophosphate dioctadecanoyl -> Phosphate + H+ + Phosphatidylglycerol dioctadecanoyl  (cytosol)
   Genes: AUTOCOMPLETION

18. stearoyl-cardiolipin synthase (rxn10336)
   2 Phosphatidylglycerol dioctadecanoyl <-> Glycerol + Stearoylcardiolipin (B. subtilis)  (cytosol)
   Genes: (peg.3631) or (peg.1396 and peg.1639)

19. isohexadecanoyl-cardiolipin synthase (rxn10342)
   2 Diisohexadecanoylphosphatidylglycerol <-> Glycerol + Isohexadecanoylcardiolipin (B. subtilis)  (cytosol)
   Genes: (peg.3631) or (peg.1396 and peg.1639)

20. isopentadecanoyl-cardiolipin synthase (rxn10340)
   2 Diisopentadecanoylphosphatidylglycerol <-> Glycerol + Isopentadecanoylcardiolipin (B. subtilis)  (cytosol)
   Genes: (peg.3631) or (peg.1396 and peg.1639)

21. isotetradecanoyl-cardiolipin synthase (rxn10339)
   2 Diisotetradecanoylphosphatidylglycerol <-> Glycerol + Isotetradecanoylcardiolipin (B. subtilis)  (cytosol)
   Genes: (peg.3631) or (peg.1396 and peg.1639)

22. palmitoyl-cardiolipin synthase (rxn10334)
   2 Phosphatidylglycerol dihexadecanoyl <-> Glycerol + Palmitoylcardiolipin (B. subtilis)  (cytosol)
   Genes: (peg.3631) or (peg.1396 and peg.1639)

23. isoheptadecanoyl-cardiolipin synthase (rxn10337)
   2 Diisoheptadecanoylphosphatidylglycerol <-> Glycerol + Isoheptadecanoylcardiolipin (B. subtilis)  (cytosol)
   Genes: (peg.3631) or (peg.1396 and peg.1639)

24. Glycerophosphodiester phosphodiesterase (Glycerophosphoglycerol) (rxn08669), EC 3.1.4.46
   H2O + Glycerophosphoglycerol <-> Glycerol-3-phosphate + Glycerol  (cytosol)
   Genes: (peg.3931 and peg.707) or (peg.2462)

25. glycerol-3-phosphate acyltransferase (C14:0) (rxn08547), EC 2.3.1.15
   Glycerol-3-phosphate + Myristoyl-ACP -> ACP + 1-tetradecanoyl-sn-glycerol 3-phosphate  (cytosol)
   Genes: (peg.129) or (peg.2902 and peg.3209)

26. 2-methylpropionyl-CoA:[acyl-carrier-protein] transferase (rxn05408), EC 2.3.1.0
   Isobutyryl-CoA + ACP <-> CoA + isobutyryl-ACP  (cytosol)
   Genes: (peg.3210) or (peg.5376)

27. 2-methylpropionyl-ACP:malonyl-[acyl-carrier-protein] C-acyltransferase (decarboxylating) (rxn05409), EC 2.3.1.0
   H+ + Malonyl-acyl-carrierprotein- + isobutyryl-ACP -> CO2 + ACP + 4-methyl-3-oxo-pentanoyl-ACP  (cytosol)
   Genes: (peg.1313 and peg.3213) or (peg.1313 and peg.5080)

28. 3-methylbutanoyl-CoA:[acyl-carrier-protein] transferase (rxn05383), EC 2.3.1.0
   Isovaleryl-CoA + ACP <-> CoA + isovaleryl-ACP  (cytosol)
   Genes: (peg.3210) or (peg.5376)

29. 3-methylbutanoyl-ACP:malonyl-[acyl-carrier-protein] C-acyltransferase (decarboxylating) (rxn05384), EC 2.3.1.0
   H+ + Malonyl-acyl-carrierprotein- + isovaleryl-ACP -> CO2 + ACP + 5-methyl-3-oxo-hexanoyl-ACP  (cytosol)
   Genes: (peg.1313 and peg.3213) or (peg.1313 and peg.5080)

30. 14-methyl-pentadecanoyl-ACP:[acyl-carrier-protein] transferase (rxn05456), EC 2.3.1.0
   CoA + 14-methyl-pentadecanoyl-ACP <-> fa6coa + ACP  (cytosol)
   Genes: (peg.3210) or (peg.5376)

31. isohexadecanoyl-1-acylglycerol-3-phosphate O-acyltransferase (rxn10219), EC 2.3.1.51
   fa6coa + 1-isohexadecanoyl-sn-glycerol 3-phosphate -> CoA + 1,2-diisohexadecanoyl-sn-glycerol 3-phosphate  (cytosol)
   Genes: peg.2489

32. isohexadecanoyl-phosphatidate cytidylyltransferase (rxn10225), EC 2.7.7.41
   CTP + 1,2-diisohexadecanoyl-sn-glycerol 3-phosphate <-> PPi + CDP-1,2-diisohexadecanoylglycerol  (cytosol)
   Genes: peg.5172

33. isohexadecanoyl-CDPdiacylglycerol:sn-glycerol-3-phosphate 3-phosphatidyltransferase (rxn10264), EC 2.7.8.5
   Glycerol-3-phosphate + CDP-1,2-diisohexadecanoylglycerol <-> CMP + Diisohexadecanoylphosphatidylglycerophosphate  (cytosol)
   Genes: peg.4145

34. isohexadecanoyl-CDPdiacylglycerol-serine O-phosphatidyltransferase (rxn10231), EC 2.7.8.8
   L-Serine + CDP-1,2-diisohexadecanoylglycerol -> CMP + H+ + Diisohexadecanoylphosphatidylserine  (cytosol)
   Genes: peg.4754

35. isohexadecanoyl-phosphatidylserine decarboxylase (rxn10237), EC 4.1.1.65
   2 H+ + Diisohexadecanoylphosphatidylserine <-> CO2 + Diisohexadecanoylphosphatidylethanolamine  (cytosol)
   Genes: peg.2525

36. isohexadecanoyl-Diacylglycerol kinase (rxn10258), EC 2.7.1.107
   ATP + 1,2-Diisohexadecanoyl-sn-glycerol <-> ADP + 1,2-diisohexadecanoyl-sn-glycerol 3-phosphate  (cytosol)
   Genes: peg.5209

37. isohexadecanoyl-glycerol-3-phosphate O-acyltransferase (rxn10210), EC 2.3.1.15
   Glycerol-3-phosphate + fa6coa -> CoA + 1-isohexadecanoyl-sn-glycerol 3-phosphate  (cytosol)
   Genes: (peg.129) or (peg.2902 and peg.3209)

38. 12-methyl-tridecanoyl-ACP:[acyl-carrier-protein] transferase (rxn05455), EC 2.3.1.0
   CoA + 12-methyl-tridecanoyl-ACP <-> fa1coa + ACP  (cytosol)
   Genes: (peg.3210) or (peg.5376)

39. isotetradecanoyl-glycerol-3-phosphate O-acyltransferase (rxn10207), EC 2.3.1.15
   Glycerol-3-phosphate + fa1coa -> CoA + 1-isotetradecanoyl-sn-glycerol 3-phosphate  (cytosol)
   Genes: (peg.129) or (peg.2902 and peg.3209)

40. isotetradecanoyl-1-acylglycerol-3-phosphate O-acyltransferase (rxn10216), EC 2.3.1.51
   fa1coa + 1-isotetradecanoyl-sn-glycerol 3-phosphate -> CoA + 1,2-diisotetradecanoyl-sn-glycerol 3-phosphate  (cytosol)
   Genes: peg.2489

41. isotetradecanoyl-Diacylglycerol kinase (rxn10255), EC 2.7.1.107
   ATP + 1,2-Diisotetradecanoyl-sn-glycerol <-> ADP + 1,2-diisotetradecanoyl-sn-glycerol 3-phosphate  (cytosol)
   Genes: peg.5209

42. isotetradecanoyl-phosphatidate cytidylyltransferase (rxn10222), EC 2.7.7.41
   CTP + 1,2-diisotetradecanoyl-sn-glycerol 3-phosphate <-> PPi + CDP-1,2-diisotetradecanoylglycerol  (cytosol)
   Genes: peg.5172

43. isotetradecanoyl-CDPdiacylglycerol:sn-glycerol-3-phosphate 3-phosphatidyltransferase (rxn10261), EC 2.7.8.5
   Glycerol-3-phosphate + CDP-1,2-diisotetradecanoylglycerol <-> CMP + Diisotetradecanoylphosphatidylglycerophosphate  (cytosol)
   Genes: peg.4145

44. isotetradecanoyl-CDPdiacylglycerol-serine O-phosphatidyltransferase (rxn10228), EC 2.7.8.8
   L-Serine + CDP-1,2-diisotetradecanoylglycerol -> CMP + H+ + Diisotetradecanoylphosphatidylserine  (cytosol)
   Genes: peg.4754

45. isotetradecanoyl-phosphatidylserine decarboxylase (rxn10234), EC 4.1.1.65
   2 H+ + Diisotetradecanoylphosphatidylserine <-> CO2 + Diisotetradecanoylphosphatidylethanolamine  (cytosol)
   Genes: peg.2525

46. 13-methyl-tetra-decanoyl-ACP:[acyl-carrier-protein] transferase (rxn05453), EC 2.3.1.0
   CoA + 13-methyl-tetra-decanoyl-ACP <-> fa3coa + ACP  (cytosol)
   Genes: (peg.3210) or (peg.5376)

47. isopentadecanoyl-1-acylglycerol-3-phosphate O-acyltransferase (rxn10217), EC 2.3.1.51
   fa3coa + 1-isopentadecanoyl-sn-glycerol 3-phosphate -> CoA + 1,2-diisopentadecanoyl-sn-glycerol 3-phosphate  (cytosol)
   Genes: peg.2489

48. isopentadecanoyl-phosphatidate cytidylyltransferase (rxn10223), EC 2.7.7.41
   CTP + 1,2-diisopentadecanoyl-sn-glycerol 3-phosphate <-> PPi + CDP-1,2-diisopentadecanoylglycerol  (cytosol)
   Genes: peg.5172

49. isopentadecanoyl-CDPdiacylglycerol:sn-glycerol-3-phosphate 3-phosphatidyltransferase (rxn10262), EC 2.7.8.5
   Glycerol-3-phosphate + CDP-1,2-diisopentadecanoylglycerol <-> CMP + Diisopentadecanoylphosphatidylglycerophosphate  (cytosol)
   Genes: peg.4145

50. isopentadecanoyl-CDPdiacylglycerol-serine O-phosphatidyltransferase (rxn10229), EC 2.7.8.8
   L-Serine + CDP-1,2-diisopentadecanoylglycerol -> CMP + H+ + Diisopentadecanoylphosphatidylserine  (cytosol)
   Genes: peg.4754

51. isopentadecanoyl-phosphatidylserine decarboxylase (rxn10235), EC 4.1.1.65
   2 H+ + Diisopentadecanoylphosphatidylserine <-> CO2 + Diisopentadecanoylphosphatidylethanolamine  (cytosol)
   Genes: peg.2525

52. isopentadecanoyl-Diacylglycerol kinase (rxn10256), EC 2.7.1.107
   ATP + 1,2-Diisopentadecanoyl-sn-glycerol <-> ADP + 1,2-diisopentadecanoyl-sn-glycerol 3-phosphate  (cytosol)
   Genes: peg.5209

53. isopentadecanoyl-glycerol-3-phosphate O-acyltransferase (rxn10208), EC 2.3.1.15
   Glycerol-3-phosphate + fa3coa -> CoA + 1-isopentadecanoyl-sn-glycerol 3-phosphate  (cytosol)
   Genes: (peg.129) or (peg.2902 and peg.3209)

54. 12-methyl-tetra-decanoyl-ACP:[acyl-carrier-protein] transferase (rxn05451), EC 2.3.1.0
   CoA + 12-methyl-tetra-decanoyl-ACP <-> fa4coa + ACP  (cytosol)
   Genes: (peg.3210) or (peg.5376)

55. anteisopentadecanoyl-glycerol-3-phosphate O-acyltransferase (rxn10209), EC 2.3.1.15
   Glycerol-3-phosphate + fa4coa -> CoA + 1-anteisopentadecanoyl-sn-glycerol 3-phosphate  (cytosol)
   Genes: (peg.129) or (peg.2902 and peg.3209)

56. anteisopentadecanoyl-1-acylglycerol-3-phosphate O-acyltransferase (rxn10218), EC 2.3.1.51
   fa4coa + 1-anteisopentadecanoyl-sn-glycerol 3-phosphate -> CoA + 1,2-dianteisopentadecanoyl-sn-glycerol 3-phosphate  (cytosol)
   Genes: peg.2489

57. anteisopentadecanoyl-Diacylglycerol kinase (rxn10257), EC 2.7.1.107
   ATP + 1,2-Dianteisopentadecanoyl-sn-glycerol <-> ADP + 1,2-dianteisopentadecanoyl-sn-glycerol 3-phosphate  (cytosol)
   Genes: peg.5209

58. anteisopentadecanoyl-phosphatidate cytidylyltransferase (rxn10224), EC 2.7.7.41
   CTP + 1,2-dianteisopentadecanoyl-sn-glycerol 3-phosphate <-> PPi + CDP-1,2-dianteisopentadecanoylglycerol  (cytosol)
   Genes: peg.5172

59. anteisopentadecanoyl-CDPdiacylglycerol-serine O-phosphatidyltransferase (rxn10230), EC 2.7.8.8
   L-Serine + CDP-1,2-dianteisopentadecanoylglycerol -> CMP + H+ + Dianteisopentadecanoylphosphatidylserine  (cytosol)
   Genes: peg.4754

60. anteisopentadecanoyl-phosphatidylserine decarboxylase (rxn10236), EC 4.1.1.65
   2 H+ + Dianteisopentadecanoylphosphatidylserine <-> CO2 + Dianteisopentadecanoylphosphatidylethanolamine  (cytosol)
   Genes: peg.2525

61. anteisopentadecanoyl-CDPdiacylglycerol:sn-glycerol-3-phosphate 3-phosphatidyltransferase (rxn10263), EC 2.7.8.5
   Glycerol-3-phosphate + CDP-1,2-dianteisopentadecanoylglycerol <-> CMP + Dianteisopentadecanoylphosphatidylglycerophosphate  (cytosol)
   Genes: peg.4145

62. 2-methylbutanoyl-CoA:[acyl-carrier-protein] transferase (rxn05358), EC 2.3.1.0
   2-Methylbutyryl-CoA + ACP <-> CoA + 2-methylbutyryl-ACP  (cytosol)
   Genes: (peg.3210) or (peg.5376)

63. 4-methyl-3-oxo-hexanoyl-ACP:malonyl-[acyl-carrier-protein] C-acyltransferase (decarboxylating) (rxn05359), EC 2.3.1.0
   H+ + Malonyl-acyl-carrierprotein- + 2-methylbutyryl-ACP -> CO2 + ACP + 4-methyl-3-oxo-hexanoyl-ACP  (cytosol)
   Genes: (peg.1313 and peg.3213) or (peg.1313 and peg.5080)

64. tetradecanoyl-ACP:[acyl-carrier-protein] transferase (rxn05457), EC 2.3.1.1
   CoA + Myristoyl-ACP <-> Myristoyl-CoA + ACP  (cytosol)
   Genes: (peg.3210) or (peg.5376)

65. myristoyl-glycerol-3-phosphate O-acyltransferase (rxn10203), EC 2.3.1.15
   Glycerol-3-phosphate + Myristoyl-CoA -> CoA + 1-tetradecanoyl-sn-glycerol 3-phosphate  (cytosol)
   Genes: (peg.129) or (peg.2902 and peg.3209)

66. myristoyl-1-acylglycerol-3-phosphate O-acyltransferase (rxn10212), EC 2.3.1.51
   Myristoyl-CoA + 1-tetradecanoyl-sn-glycerol 3-phosphate -> CoA + 1,2-ditetradecanoyl-sn-glycerol 3-phosphate  (cytosol)
   Genes: peg.2489

67. CDP-diacylglycerol synthetase (n-C14:0) (rxn08307), EC 2.7.7.41
   CTP + 1,2-ditetradecanoyl-sn-glycerol 3-phosphate <-> PPi + CDP-1,2-ditetradecanoylglycerol  (cytosol)
   Genes: peg.5172

68. Phosphatidylserine syntase (n-C14:0) (rxn09206), EC 2.7.8.8
   L-Serine + CDP-1,2-ditetradecanoylglycerol -> CMP + H+ + phosphatidylserine ditetradecanoyl  (cytosol)
   Genes: peg.4754

69. Phosphatidylserine decarboxylase (n-C14:0) (rxn09198), EC 4.1.1.65
   2 H+ + phosphatidylserine ditetradecanoyl <-> CO2 + phosphatidylethanolamine ditetradecanoyl  (cytosol)
   Genes: peg.2525

70. Phosphatidylglycerol synthase (n-C14:0) (rxn09109), EC 2.7.8.5
   Glycerol-3-phosphate + CDP-1,2-ditetradecanoylglycerol <-> CMP + Phosphatidylglycerophosphate ditetradecanoyl  (cytosol)
   Genes: peg.4145

71. diacylglycerol kinase (n-C14:0) (rxn08295), EC 2.7.1.107
   ATP + 1,2-Diacyl-sn-glycerol ditetradecanoyl <-> ADP + 1,2-ditetradecanoyl-sn-glycerol 3-phosphate  (cytosol)
   Genes: peg.5209

72. Lysophospholipase L1 (2-acylglycerophosphotidate, n-C14:0) (periplasm) (rxn08797), EC 3.1.1.5
   H2O + 1-tetradecanoyl-sn-glycerol 3-phosphate <-> H+ + Glycerol-3-phosphate + Myristic acid  (cytosol)
   Genes: (peg.4697) or (peg.4919)

73. Lysophospholipase L2 (2-acylglycerophosphotidate, n-C14:0) (rxn08818), EC 3.1.1.5
   H2O + 2-tetradecanoyl-sn-glycerol 3-phosphate <-> H+ + Glycerol-3-phosphate + Myristic acid  (cytosol)
   Genes: (peg.4697) or (peg.4919)

74. isoheptadecanoyl-CDPdiacylglycerol:sn-glycerol-3-phosphate 3-phosphatidyltransferase (rxn10259), EC 2.7.8.5
   Glycerol-3-phosphate + CDP-1,2-diisoheptadecanoylglycerol <-> CMP + Diisoheptadecanoylphosphatidylglycerophosphate  (cytosol)
   Genes: peg.4145

75. isoheptadecanoyl-Phosphatidylglycerophosphate phosphohydrolase (rxn10265), EC 3.1.3.27
   H2O + Diisoheptadecanoylphosphatidylglycerophosphate -> Phosphate + H+ + Diisoheptadecanoylphosphatidylglycerol  (cytosol)
   Genes: INITIALGAPFILLING

76. Phosphatidylglycerol synthase (n-C12:0) (rxn09108), EC 2.7.8.5
   Glycerol-3-phosphate + CDP-1,2-didodecanoylglycerol <-> CMP + Phosphatidylglycerophosphate didodecanoyl  (cytosol)
   Genes: peg.4145

77. anteisoheptadecanoyl-glycerol-3-phosphate O-acyltransferase (rxn10206), EC 2.3.1.15
   Glycerol-3-phosphate + fa12coa -> CoA + 1-anteisoheptadecanoyl-sn-glycerol 3-phosphate  (cytosol)
   Genes: (peg.129) or (peg.2902 and peg.3209)

78. anteisoheptadecanoyl-1-acylglycerol-3-phosphate O-acyltransferase (rxn10215), EC 2.3.1.51
   fa12coa + 1-anteisoheptadecanoyl-sn-glycerol 3-phosphate -> CoA + 1,2-dianteisoheptadecanoyl-sn-glycerol 3-phosphate  (cytosol)
   Genes: peg.2489

79. anteisoheptadecanoyl-phosphatidate cytidylyltransferase (rxn10221), EC 2.7.7.41
   CTP + 1,2-dianteisoheptadecanoyl-sn-glycerol 3-phosphate <-> PPi + CDP-1,2-dianteisoheptadecanoylglycerol  (cytosol)
   Genes: peg.5172

80. anteisoheptadecanoyl-CDPdiacylglycerol-serine O-phosphatidyltransferase (rxn10227), EC 2.7.8.8
   L-Serine + CDP-1,2-dianteisoheptadecanoylglycerol -> CMP + H+ + Dianteisoheptadecanoylphosphatidylserine  (cytosol)
   Genes: peg.4754

81. anteisoheptadecanoyl-phosphatidylserine decarboxylase (rxn10233), EC 4.1.1.65
   2 H+ + Dianteisoheptadecanoylphosphatidylserine <-> CO2 + Dianteisoheptadecanoylphosphatidylethanolamine  (cytosol)
   Genes: peg.2525

82. Biomass (bio02252)
   34.7965 H2O + 40.1701 ATP + 0.00481184 NAD + 0.00481184 NADP + 0.00481184 CoA + 0.00481184 FAD + 0.00481184 Pyridoxal phosphate + 0.00481184 S-Adenosyl-L-methionine + 0.256013 L-Glutamate + 0.00481184 Mn2+ + 0.595803 Glycine + 0.00481184 Zn2+ + 0.500058 L-Alanine + 0.209101 GTP + 0.333546 L-Lysine + 0.234679 L-Aspartate + 0.00481184 Sulfate + 0.288275 L-Arginine + 0.129877 CTP + 0.256013 L-Glutamine + 0.209702 L-Serine + 0.00481184 TPP + 0.00481184 Cu2+ + 0.149341 L-Methionine + 0.140267 UTP + 0.00481184 Ca2+ + 0.0551573 L-Tryptophan + 0.180562 L-Phenylalanine + 0.134251 L-Tyrosine + 0.0889802 L-Cysteine + 0.00481184 Tetrahydrofolate + 0.00481184 Cl- + 0.438657 L-Leucine + 0.00992218 dATP + 0.0926226 L-Histidine + 0.215426 L-Proline + 0.234679 L-Asparagine + 0.00481184 Co2+ + 0.411598 L-Valine + 0.246647 L-Threonine + 0.00481184 Calomide + 0.00481184 10-Formyltetrahydrofolate + 0.00481184 K+ + 0.00481184 Riboflavin + 0.0135702 dGTP + 0.00481184 Mg_Mg + 0.00481184 Spermidine + 0.282551 L-Isoleucine + 0.00481184 5-Methyltetrahydrofolate + 0.0135702 dCTP + 0.00992218 TTP + 0.0924765 Bactoprenyl diphosphate + 0.00481184 Fe2+ + 0.00481184 fe3 + 0.00481184 ACP + 0.0143985 phosphatidylethanolamine dioctadecanoyl + 0.00481184 Ubiquinone-8 + 0.0924765 Peptidoglycan polymer (n subunits) + 0.0143985 Diisoheptadecanoylphosphatidylethanolamine + 0.0143985 Dianteisoheptadecanoylphosphatidylethanolamine + 0.0143985 Stearoylcardiolipin (B. subtilis) + 0.0143985 Isoheptadecanoylcardiolipin (B. subtilis) + 0.0143985 Anteisoheptadecanoylcardiolipin (B. subtilis) + Protein biosynthesis + DNA replication + RNA transcription -> 40 ADP + 39.9952 Phosphate + 0.602398 PPi + 40 H+ + 0.00481184 Dimethylbenzimidazole + 0.00481184 Cobinamide + Biomass + 0.00481184 apo-ACP + 0.0924765 Peptidoglycan polymer (n-1 subunits)  (cytosol)
   Genes: BOF

83. Peptidoglycan subunit synthesis (rxn10199)
   Undecaprenyl-diphospho-N-acetylmuramoyl--N-acetylglucosamine-L-ala-D-glu-meso-2-6-diaminopimeloyl-D-ala-D-ala + Peptidoglycan polymer (n-1 subunits) <-> Bactoprenyl diphosphate + Peptidoglycan polymer (n subunits)  (cytosol)
   Genes: (peg.4746) or (peg.2180)

84. anteisoheptadecanoyl-CDPdiacylglycerol:sn-glycerol-3-phosphate 3-phosphatidyltransferase (rxn10260), EC 2.7.8.5
   Glycerol-3-phosphate + CDP-1,2-dianteisoheptadecanoylglycerol <-> CMP + Dianteisoheptadecanoylphosphatidylglycerophosphate  (cytosol)
   Genes: peg.4145

85. anteisoheptadecanoyl-Phosphatidylglycerophosphate phosphohydrolase (rxn10266), EC 3.1.3.27
   H2O + Dianteisoheptadecanoylphosphatidylglycerophosphate -> Phosphate + H+ + Dianteisoheptadecanoylphosphatidylglycerol  (cytosol)
   Genes: INITIALGAPFILLING

86. anteisoheptadecanoyl-cardiolipin synthase (rxn10338)
   2 Dianteisoheptadecanoylphosphatidylglycerol <-> Glycerol + Anteisoheptadecanoylcardiolipin (B. subtilis)  (cytosol)
   Genes: (peg.3631) or (peg.1396 and peg.1639)

87. anteisopentadecanoyl-cardiolipin synthase (rxn10341)
   2 Dianteisopentadecanoylphosphatidylglycerol <-> Glycerol + Anteisopentadecanoylcardiolipin (B. subtilis)  (cytosol)
   Genes: (peg.3631) or (peg.1396 and peg.1639)

88. myristoyl-cardiolipin synthase (rxn10335)
   2 Phosphatidylglycerol ditetradecanoyl <-> Glycerol + Myristoylcardiolipin (B. subtilis)  (cytosol)
   Genes: (peg.3631) or (peg.1396 and peg.1639)

89. anteisoheptadecanoyl-Diacylglycerol kinase (rxn10254), EC 2.7.1.107
   ATP + 1,2-Dianteisoheptadecanoyl-sn-glycerol <-> ADP + 1,2-dianteisoheptadecanoyl-sn-glycerol 3-phosphate  (cytosol)
   Genes: peg.5209

90. Lysophospholipase L1 (2-acylglycerophosphotidate, n-C12:0) (periplasm) (rxn08796), EC 3.1.1.5
   H2O + 1-dodecanoyl-sn-glycerol 3-phosphate <-> H+ + Glycerol-3-phosphate + ddca  (cytosol)
   Genes: (peg.4697) or (peg.4919)

91. Lysophospholipase L2 (2-acylglycerophosphotidate, n-C18:0) (rxn08822), EC 3.1.1.5
   H2O + 2-octadecanoyl-sn-glycerol 3-phosphate <-> H+ + Glycerol-3-phosphate + ocdca  (cytosol)
   Genes: (peg.4697) or (peg.4919)

92. glycerol-3-phosphate acyltransferase (C16:0) (rxn08549), EC 2.3.1.15
   Glycerol-3-phosphate + Palmitoyl-ACP -> ACP + 1-hexadecanoyl-sn-glycerol 3-phosphate  (cytosol)
   Genes: (peg.129) or (peg.2902 and peg.3209)

93. 14-methyl-hexa-decanoyl-ACP:[acyl-carrier-protein] transferase (rxn05452), EC 2.3.1.0
   CoA + 14-methyl-hexa-decanoyl-ACP <-> fa12coa + ACP  (cytosol)
   Genes: (peg.3210) or (peg.5376)

94. 15-methyl-hexa-decanoyl-ACP:[acyl-carrier-protein] transferase (rxn05454), EC 2.3.1.0
   CoA + 15-methyl-hexa-decanoyl-ACP <-> fa11coa + ACP  (cytosol)
   Genes: (peg.3210) or (peg.5376)

95. isoheptadecanoyl-1-acylglycerol-3-phosphate O-acyltransferase (rxn10214), EC 2.3.1.51
   fa11coa + 1-isoheptadecanoyl-sn-glycerol 3-phosphate -> CoA + 1,2-diisoheptadecanoyl-sn-glycerol 3-phosphate  (cytosol)
   Genes: peg.2489

96. isoheptadecanoyl-Diacylglycerol kinase (rxn10253), EC 2.7.1.107
   ATP + 1,2-Diisoheptadecanoyl-sn-glycerol <-> ADP + 1,2-diisoheptadecanoyl-sn-glycerol 3-phosphate  (cytosol)
   Genes: peg.5209

97. isoheptadecanoyl-phosphatidate cytidylyltransferase (rxn10220), EC 2.7.7.41
   CTP + 1,2-diisoheptadecanoyl-sn-glycerol 3-phosphate <-> PPi + CDP-1,2-diisoheptadecanoylglycerol  (cytosol)
   Genes: peg.5172

98. isoheptadecanoyl-CDPdiacylglycerol-serine O-phosphatidyltransferase (rxn10226), EC 2.7.8.8
   L-Serine + CDP-1,2-diisoheptadecanoylglycerol -> CMP + H+ + Diisoheptadecanoylphosphatidylserine  (cytosol)
   Genes: peg.4754

99. isoheptadecanoyl-phosphatidylserine decarboxylase (rxn10232), EC 4.1.1.65
   2 H+ + Diisoheptadecanoylphosphatidylserine <-> CO2 + Diisoheptadecanoylphosphatidylethanolamine  (cytosol)
   Genes: peg.2525

100. isoheptadecanoyl-glycerol-3-phosphate O-acyltransferase (rxn10205), EC 2.3.1.15
   Glycerol-3-phosphate + fa11coa -> CoA + 1-isoheptadecanoyl-sn-glycerol 3-phosphate  (cytosol)
   Genes: (peg.129) or (peg.2902 and peg.3209)

101. stearyl-ACP:[acyl-carrier-protein] transferase (rxn05459), EC 2.3.1.3
   CoA + Octodecanoyl-ACP <-> strcoa + ACP  (cytosol)
   Genes: (peg.3210) or (peg.5376)

102. stearoyl-1-acylglycerol-3-phosphate O-acyltransferase (rxn10213), EC 2.3.1.51
   strcoa + 1-octadecanoyl-sn-glycerol 3-phosphate -> CoA + 1,2-dioctadecanoyl-sn-glycerol 3-phosphate  (cytosol)
   Genes: peg.2489

103. CDP-diacylglycerol synthetase (n-C18:0) (rxn08311), EC 2.7.7.41
   CTP + 1,2-dioctadecanoyl-sn-glycerol 3-phosphate <-> PPi + CDP-1,2-dioctadecanoylglycerol  (cytosol)
   Genes: peg.5172

104. Phosphatidylserine syntase (n-C18:0) (rxn09210), EC 2.7.8.8
   L-Serine + CDP-1,2-dioctadecanoylglycerol -> CMP + H+ + phosphatidylserine dioctadecanoyl  (cytosol)
   Genes: peg.4754

105. Phosphatidylserine decarboxylase (n-C18:0) (rxn09202), EC 4.1.1.65
   2 H+ + phosphatidylserine dioctadecanoyl <-> CO2 + phosphatidylethanolamine dioctadecanoyl  (cytosol)
   Genes: peg.2525

106. diacylglycerol kinase (n-C18:0) (rxn08299), EC 2.7.1.107
   ATP + 1,2-Diacyl-sn-glycerol dioctadecanoyl <-> ADP + 1,2-dioctadecanoyl-sn-glycerol 3-phosphate  (cytosol)
   Genes: peg.5209

107. Lysophospholipase L1 (2-acylglycerophosphotidate, n-C16:0) (periplasm) (rxn08799), EC 3.1.1.5
   H2O + 1-hexadecanoyl-sn-glycerol 3-phosphate <-> H+ + Glycerol-3-phosphate + Palmitate  (cytosol)
   Genes: (peg.4697) or (peg.4919)

108. Phosphatidylglycerol synthase (n-C16:0) (rxn09111), EC 2.7.8.5
   Glycerol-3-phosphate + CDP-1,2-dihexadecanoylglycerol <-> CMP + Phosphatidylglycerophosphate dihexadecanoyl  (cytosol)
   Genes: peg.4145

109. Lysophospholipase L1 (2-acylglycerophosphotidate, n-C18:0) (periplasm) (rxn08801), EC 3.1.1.5
   H2O + 1-octadecanoyl-sn-glycerol 3-phosphate <-> H+ + Glycerol-3-phosphate + ocdca  (cytosol)
   Genes: (peg.4697) or (peg.4919)

110. glycerol-3-phosphate acyltransferase (C14:1) (rxn08548), EC 2.3.1.15
   Glycerol-3-phosphate + Tetradecenoyl-ACP -> ACP + 1-tetradec-7-enoyl-sn-glycerol 3-phosphate  (cytosol)
   Genes: (peg.129) or (peg.2902 and peg.3209)

111. 1-tetradec-7-enoyl-sn-glycerol 3-phosphate O-acyltransferase (n-C14:1) (rxn08085), EC 2.3.1.51
   Tetradecenoyl-ACP + 1-tetradec-7-enoyl-sn-glycerol 3-phosphate -> ACP + 1,2-ditetradec-7-enoyl-sn-glycerol 3-phosphate  (cytosol)
   Genes: peg.2489

112. diacylglycerol kinase (n-C14:1) (rxn08296), EC 2.7.1.107
   ATP + 1,2-Diacyl-sn-glycerol ditetradec-7-enoyl <-> ADP + 1,2-ditetradec-7-enoyl-sn-glycerol 3-phosphate  (cytosol)
   Genes: peg.5209

113. CDP-diacylglycerol synthetase (n-C14:1) (rxn08308), EC 2.7.7.41
   CTP + 1,2-ditetradec-7-enoyl-sn-glycerol 3-phosphate <-> PPi + CDP-1,2-ditetradec-7-enoylglycerol  (cytosol)
   Genes: peg.5172

114. Phosphatidylserine syntase (n-C14:1) (rxn09207), EC 2.7.8.8
   L-Serine + CDP-1,2-ditetradec-7-enoylglycerol -> CMP + H+ + phosphatidylserine ditetradec-7-enoyl  (cytosol)
   Genes: peg.4754